superpathway of geranylgeranyldiphosphate biosynthesis I (via mevalonate)

Organism: Camellia sinensis
Source: TeaCyc enzyme list, placed on PMN pathways by enzyme name (computationally predicted pathway/genome database)

Reaction steps:
[trans, trans-farnesyl diphosphate biosynthesis]
1. prenyl diphosphate <=> 3-methylbut-3-en-1-yl diphosphate (EC 5.3.3.2; IPPISOM-RXN)
   enzyme: isopentenyl-diphosphate Delta-isomerase, encoded by CSS0026150, CSS0026873, CSS0014154
2. prenyl diphosphate + 3-methylbut-3-en-1-yl diphosphate => geranyl diphosphate + diphosphate (EC 2.5.1.1; GPPSYN-RXN)
   enzyme: geranyl diphosphate synthase, encoded by CSS0012597, CSS0032883, CSS0017352, CSS0019388
3. geranyl diphosphate + 3-methylbut-3-en-1-yl diphosphate => (2E,6E)-farnesyl diphosphate + diphosphate (EC 2.5.1.10; FPPSYN-RXN)
   enzyme: farnesyl diphosphate synthase, encoded by CSS0042554, CSS0023388, CSS0013058, CSS0014758, CSS0038645
   follows step 1
[geranylgeranyl diphosphate biosynthesis]
4. (2E,6E)-farnesyl diphosphate + 3-methylbut-3-en-1-yl diphosphate => geranylgeranyl diphosphate + diphosphate (EC 2.5.1.29; FARNESYLTRANSTRANSFERASE-RXN)
   enzyme: geranylgeranyl diphosphate synthase, encoded by CSS0025494, CSS0007938, CSS0008786, CSS0012103, CSS0031554, CSS0012597, CSS0035593, CSS0015330, CSS0015991
[mevalonate pathway I]
5. 2 acetyl-CoA <=> acetoacetyl-CoA + coenzyme A (EC 2.3.1.16, 2.3.1.9; ACETYL-COA-ACETYLTRANSFER-RXN)
   enzyme: acetyl-CoA acetyltransferase, encoded by CSS0022458, CSS0000979, CSS0004716, CSS0031828, CSS0031965, CSS0038044, CSS0040134
6. acetoacetyl-CoA + H2O + acetyl-CoA => H+ + coenzyme A + (S)-3-hydroxy-3-methylglutaryl-CoA (EC 2.3.3.10; HYDROXYMETHYLGLUTARYL-COA-SYNTHASE-RXN)
   enzyme: hydroxymethyl glutaryl-CoA synthase, encoded by CSS0040611, CSS0020332, CSS0023940, CSS0010800, CSS0012119, CSS0033388
7. 2 H+ + 2 NADPH + (S)-3-hydroxy-3-methylglutaryl-CoA <=> 2 NADP+ + coenzyme A + (R)-mevalonate (EC 1.1.1.34; 1.1.1.34-RXN)
   enzyme: hydroxymethylglutaryl-CoA reductase, encoded by CSS0044307, CSS0027456, CSS0029663, CSS0045944, CSS0013904
8. (R)-mevalonate + ATP <=> H+ + (R)-5-phosphomevalonate + ADP (EC 2.7.1.36; MEVALONATE-KINASE-RXN)
   enzyme: mevalonate kinase, encoded by CSS0041428, CSS0049885
9. (R)-5-phosphomevalonate + ATP <=> (R)-mevalonate diphosphate + ADP (EC 2.7.4.2; PHOSPHOMEVALONATE-KINASE-RXN)
   enzyme: phosphomevalonate kinase, encoded by CSS0011945, CSS0034538, CSS0018892
10. (R)-mevalonate diphosphate + ATP => phosphate + CO2 + 3-methylbut-3-en-1-yl diphosphate + ADP (EC 4.1.1.33; DIPHOSPHOMEVALONTE-DECARBOXYLASE-RXN)
   enzyme: diphosphomevalonate decarboxylase, encoded by CSS0009164, CSS0049709, CSS0018426

Genes (46): CSS0026150, CSS0026873, CSS0014154, CSS0012597, CSS0032883, CSS0017352, CSS0019388, CSS0042554, CSS0023388, CSS0013058, CSS0014758, CSS0038645, CSS0025494, CSS0007938, CSS0008786, CSS0012103, CSS0031554, CSS0035593, CSS0015330, CSS0015991, CSS0022458, CSS0000979, CSS0004716, CSS0031828, CSS0031965, CSS0038044, CSS0040134, CSS0040611, CSS0020332, CSS0023940, CSS0010800, CSS0012119, CSS0033388, CSS0044307, CSS0027456, CSS0029663, CSS0045944, CSS0013904, CSS0041428, CSS0049885, CSS0011945, CSS0034538, CSS0018892, CSS0009164, CSS0049709, CSS0018426

Identifier: PWY-5910
Synonyms: GGPP biosynthesis
Pathway class: Diterpenoid Biosynthesis; Geranylgeranyl Diphosphate Biosynthesis
Sub-pathways: geranylgeranyl diphosphate biosynthesis; trans, trans-farnesyl diphosphate biosynthesis; mevalonate pathway I
Linked pathways: geranylgeranyl diphosphate -> geranylgeranyl diphosphate + a protein that ends with a CaaL sequence => a geranylgeranylated protein that ends with a CaaL sequence + diphosphate -> geranylgeranyl diphosphate + a protein that ends with a CaaL sequence => a geranylgeranylated protein that ends with a CaaL sequence + diphosphate
Evidence in the reference record: computational

Summary (from the reference record of this pathway):
Geranylgeranyl diphosphate (also known as geranylgeranyl pyrophosphate, or GGPP) is a crucial compound involved in the biosynthesis of a number of classes of metabolites and geranylgeranyl diphosphate is also used in posttranslational modifications of proteins (geranylgeranylation) which is important for membrane adhesion as well as the function of some proteins [PMID 11500541, 16183844]. In Arabidopsis, GGPP can be made in the cytosol, via mevalonate (depicted in this pathway), or in the plastid, via MEP, (shown in superpathway of geranylgeranyl diphosphate biosynthesis II (via MEP)). The GGPP made in these different locations has different fates. In plants, cytosolic GGPP is mainly used in the geranylgeranylation of proteins [PMID 12427975]. The GGPP synthesized in the plastids is an intermediate in the biosynthesis of essentail compounds such as chlorophylls, carotenoids, tocopherols, plastoquinones, and gibberellins [PMID 12427975], as well as a variety of secondary metabolites. GGPP may be synthesized from (2E,6E)-farnesyl diphosphate either by dedicated enzymes, such as the farnesyltranstransferase of Saccharomyces cerevisiae S288C, or by the action of polyprenyl transferases such as the solanesyl diphosphate synthase from Rhodobacter capsulatus or octaprenyl diphosphate synthase from Escherichia coli K12. It should be noted that the building blocks for (2E,6E)-farnesyl diphosphate are synthesized in different organisms by different pathways. While most eukaryotes and some bacteria use the mevalonate pathway I, most bacteria, as well as green algae utilize the methylerythritol phosphate pathway I (as described in the two superpathways superpathway of geranylgeranyldiphosphate biosynthesis I (via mevalonate) and superpathway of geranylgeranyl diphosphate biosynthesis II (via MEP)).
